Adenosylcobalamin biosynthesis in Tepidamorphus gemmatus

Class: Cofactor biosynthesis. Proteins placed by automatic annotation (unreviewed entries).

Sub-pathway: cob(II)yrinate a,c-diamide from precorrin-2 (aerobic route)
Step 9 of 10: hydrogenobyrinic acid a,c-diamide synthase (glutamine-hydrolyzing) (EC 6.3.5.9). Genes: cobB (EDC22_101433, A0A4R3MHQ0)
  hydrogenobyrinate + 2 L-glutamine + 2 ATP + 2 H2O = hydrogenobyrinate a,c-diamide + 2 L-glutamate + 2 ADP + 2 phosphate + 2 H(+) [RHEA:12544]

Sub-pathway: adenosylcobalamin from cob(II)yrinate a,c-diamide
Step 2 of 7: corrinoid adenosyltransferase (EC 2.5.1.17). Genes: EDC22_11819 (A0A4R3LVH5), EDC22_101448 (A0A4V2V021)
  2 cob(II)alamin + reduced [electron-transfer flavoprotein] + 2 ATP = 2 adenosylcob(III)alamin + 2 triphosphate + oxidized [electron-transfer flavoprotein] + 3 H(+) [RHEA:28671]
  2 cob(II)yrinate a,c diamide + reduced [electron-transfer flavoprotein] + 2 ATP = 2 adenosylcob(III)yrinate a,c-diamide + 2 triphosphate + oxidized [electron-transfer flavoprotein] + 3 H(+) [RHEA:11528]
Step 5 of 7: adenosylcobinamide-phosphate guanylyltransferase (EC 2.7.7.62); adenosylcobinamide kinase (EC 2.7.1.156). Genes: EDC22_101447 (A0A4R3MLB3)
  adenosylcob(III)inamide phosphate + GTP + H(+) = adenosylcob(III)inamide-GDP + diphosphate [RHEA:22712]
  adenosylcob(III)inamide + GTP = adenosylcob(III)inamide phosphate + GDP + H(+) [RHEA:15765]
  adenosylcob(III)inamide + ATP = adenosylcob(III)inamide phosphate + ADP + H(+) [RHEA:15769]
Step 7 of 7: adenosylcobinamide-GDP ribazoletransferase (EC 2.7.8.26). Genes: cobS (EDC22_101431, A0A4R3MJN8)
  alpha-ribazole 5'-phosphate + adenosylcob(III)inamide-GDP = adenosylcob(III)alamin 5'-phosphate + GMP + H(+) [RHEA:23560]
  alpha-ribazole + adenosylcob(III)inamide-GDP = adenosylcob(III)alamin + GMP + H(+) [RHEA:16049]

Not placed at a step:
Other members. Genes: EDC22_101439 (A0A4R3MI81), cobD (EDC22_101450, A0A4R3MI91), EDC22_101435 (A0A4R3MID7), EDC22_101440 (A0A4R3MIV6), EDC22_101441 (A0A4R3MJP6), EDC22_101438 (A0A4R3MM75), cobQ (EDC22_101449, A0A4R3MM83), EDC22_101437 (A0A4V6NZS8)
